# Protein homeostasis > ubiquitin-proteasome system > ubiquitin-fold protein conjugation > ubiquitin conjugation (ubiquitylation) > ubiquitin-ligase E3 activities > RING-domain E3 ligase activities > RING-H2-class ligase activities > BTL-subclass ligase

Organism: Davidia involucrata
Source: MapMan bin assignment (PLAZA 5.0)

Genes assigned to this bin (15):
Dinv06408, Dinv06765, Dinv07884, Dinv11142, Dinv16765, Dinv16766, Dinv16933, Dinv17034, Dinv17897, Dinv25371, Dinv26034, Dinv31861, Dinv37150, Dinv42980, Dinv43119

Identifier: 19.2.2.1.4.3.3.2
Parent bin: Protein homeostasis > ubiquitin-proteasome system > ubiquitin-fold protein conjugation > ubiquitin conjugation (ubiquitylation) > ubiquitin-ligase E3 activities > RING-domain E3 ligase activities > RING-H2-class ligase activities
